EMBL GEMs Collimonas pratensis Ter91: Vitamins and Cofactor Biosynthesis
Organism: Collimonas pratensis Ter91
6 reactions and 4 genes.
The model file names no subsystems; reactions are grouped by the subsystem or pathway that their identifiers have in BiGG, VMH, KEGG or MetaCyc, so a group may be only a fragment of its pathway.

1. Acyl Carrier Protein Synthase (ACPS), EC 3.6.1.-
   Coenzyme A + H2O => 2 H+ + Pantetheine 4'-phosphate + Adenosine 3',5'-bisphosphate  (cytosol)
   Genes: WP_061946381.1

2. Hydroxymethylpyrimidine kinase (CTP) (HMPK2)
   4-Amino-5-hydroxymethyl-2-methylpyrimidine + CTP => 4-Amino-2-methyl-5-phosphomethylpyrimidine + CDP + H+  (cytosol)
   Genes: WP_061937170.1

3. Hydroxymethylpyrimidine kinase (UTP) (HMPK3)
   4-Amino-5-hydroxymethyl-2-methylpyrimidine + UTP => 4-Amino-2-methyl-5-phosphomethylpyrimidine + H+ + UDP  (cytosol)
   Genes: WP_061937170.1

4. Hydroxymethylpyrimidine kinase (GTP) (HMPK4)
   4-Amino-5-hydroxymethyl-2-methylpyrimidine + GTP => 4-Amino-2-methyl-5-phosphomethylpyrimidine + GDP + H+  (cytosol)
   Genes: WP_061937170.1

5. 2C-methyl-D-erythritol 2,4 cyclodiphosphate dehydratase (MECDPDH4)
   2-C-methyl-D-erythritol 2,4-cyclodiphosphate + H+ + Ferredoxin (reduced form 4:2) => 1-hydroxy-2-methyl-2-(E)-butenyl 4-diphosphate + H2O + Ferredoxin (oxidized form 4:2)  (cytosol)
   Genes: WP_061940291.1

6. Phosphopantothenate-cysteine ligase (PPNCL), EC 6.3.2.5
   D-4'-Phosphopantothenate + CTP + L-Cysteine => N-((R)-4-Phosphopantothenoyl)-L-cysteine + CDP + H+ + Phosphate  (cytosol)
   Genes: WP_061938089.1

Genes: WP_061946381.1, WP_061937170.1, WP_061940291.1, WP_061938089.1